Organism: Rosa multiflora
Source: RmultifloraCyc enzyme list, placed on PMN pathways by enzyme name (computationally predicted pathway/genome database)

Reactions in order:
1. citrate + coenzyme A + ATP => oxaloacetate + acetyl-CoA + phosphate + ADP (EC 2.3.3.8)
   enzyme: ATP-citrate synthase, encoded by RMU_SC0000905.1_G000020, RMU_SC0000953.1_G000013, RMU_CO8081680.1_G000001, RMU_SC0009125.1_G000003, RMU_CO8191116.1_G000001, RMU_CO8210818.1_G000001, RMU_CO8281355.1_G000001, RMU_SC0004341.1_G000006, RMU_SC0011990.1_G000002, RMU_CO8383211.1_G000001, RMU_SC0005223.1_G000028, RMU_CO8469759.1_G000001

Genes (12): RMU_SC0000905.1_G000020, RMU_SC0000953.1_G000013, RMU_CO8081680.1_G000001, RMU_SC0009125.1_G000003, RMU_CO8191116.1_G000001, RMU_CO8210818.1_G000001, RMU_CO8281355.1_G000001, RMU_SC0004341.1_G000006, RMU_SC0011990.1_G000002, RMU_CO8383211.1_G000001, RMU_SC0005223.1_G000028, RMU_CO8469759.1_G000001

This is the pathway acetyl-CoA biosynthesis III (from citrate)

Identifier: PWY-5172
Pathway class: Acetyl-CoA Biosynthesis
Part of: superpathway of acetyl-CoA biosynthesis
Evidence in the reference record: computational

Summary (from the reference record of this pathway):
Acetyl-CoA is a central metabolite that plays important roles in many aspects of metabolism. In plants, like in animals, mitochondrial acetyl-CoA feeds into the TCA cycle for the generation of energy and reducing power. In the plastid, acetyl-CoA serves as a substrate for de novo fatty acid biosynthesis. In the plant cell cytosol, acetyl-CoA, its derivative malonyl-CoA to be precise, is a precursor for the synthesis of very long chain fatty acids and many secondary metabolites including flavonoids and terpenoids. The distinct pools of acetyl-CoA are generated via different biosynthetic routes in plants. The mitochondrial and plastid acetyl-CoA pools are derived from pyruvate by pyruvate dehydrogenase complex (see pathway pyruvate decarboxylation to acetyl CoA), whereas, the cytosolic pool is derived from citrate and ATP, catalyzed by ATP-citrate lyase. Besides plants, the pathway for acetyl-CoA biosynthesis from cirate, illustrated here, also occurs in vertebrates. In vertebrates, de novo fatty acid biosynthesis and cholesterol genesis are cytosolic processes. The acetyl-CoA synthesized from citrate in the cytosol feeds into these processes.
